Protein translocation > peroxisome > importomer translocation system > receptor export system
Aegilops tauschii, MapMan bin assignment (PLAZA 5.0)

Identifier: 23.4.1.5
Parent bin: Protein translocation > peroxisome > importomer translocation system
Child terms with annotated genes: Protein translocation > peroxisome > importomer translocation system > receptor export system > Pex1-Pex6 subcomplex (3); Protein translocation > peroxisome > importomer translocation system > receptor export system > PEX1-PEX6 membrane anchor component PEX26 (1)

Protein translocation > peroxisome > importomer translocation system > receptor export system > Pex1-Pex6 subcomplex (3):
AET7Gv20673000, AET5Gv20695300, AET2Gv21011100

Protein translocation > peroxisome > importomer translocation system > receptor export system > PEX1-PEX6 membrane anchor component PEX26 (1):
- AET7Gv21009300
